# External stimuli response > salinity > SOS (Salt Overly Sensitive) signalling pathway

Organism: Actinidia chinensis
Source: MapMan bin assignment (PLAZA 5.0)

External stimuli response > salinity > SOS (Salt Overly Sensitive) signalling pathway > SOS3-SOS2 signalling (1):
Actinidia40480

External stimuli response > salinity > SOS (Salt Overly Sensitive) signalling pathway > sodium:proton antiporter (SOS1) (1):
Actinidia12429

External stimuli response > salinity > SOS (Salt Overly Sensitive) signalling pathway > pyridoxal kinase (SOS4/SNO1) (1):
- Actinidia39198

External stimuli response > salinity > SOS (Salt Overly Sensitive) signalling pathway > regulatory factor (SOS5) (2):
- Actinidia23942
- Actinidia37205

Identifier: 26.6.1
Parent bin: External stimuli response > salinity
Child terms with annotated genes: External stimuli response > salinity > SOS (Salt Overly Sensitive) signalling pathway > SOS3-SOS2 signalling (1); External stimuli response > salinity > SOS (Salt Overly Sensitive) signalling pathway > sodium:proton antiporter (SOS1) (1); External stimuli response > salinity > SOS (Salt Overly Sensitive) signalling pathway > pyridoxal kinase (SOS4/SNO1) (1); External stimuli response > salinity > SOS (Salt Overly Sensitive) signalling pathway > regulatory factor (SOS5) (2)
